# Protein modification > phosphorylation > CMGC protein kinase superfamily > CDK protein kinase families > protein kinase (CDKA)

Organism: Daucus carota
Source: MapMan bin assignment (PLAZA 5.0)

Genes assigned to this bin (3):
- DCAR_030766
- DCAR_030767
- DCAR_027357

Identifier: 18.4.3.1.1
Parent bin: Protein modification > phosphorylation > CMGC protein kinase superfamily > CDK protein kinase families
